MapMan bin: Enzyme classification > EC_3 hydrolases > EC_3.4 hydrolase acting on peptide bond (peptidase)
Species: Daucus carota
Database: MapMan bin assignment (PLAZA 5.0)
Identifier: 50.3.4
Parent bin: Enzyme classification > EC_3 hydrolases

Genes assigned to this bin (17):
DCAR_030706, DCAR_027265, DCAR_031797, DCAR_023177, DCAR_020628, DCAR_008600, DCAR_017225, DCAR_009484, DCAR_032315, DCAR_020340, DCAR_001938, DCAR_022187, DCAR_023428, DCAR_022188, DCAR_017513, DCAR_007462, DCAR_016432
